A KEGG organism pathway
Organism: Halothermothrix orenii (Prokaryotes > Bacteria > Clostridia > Halothermothrix)
The steps and any description are KEGG's general ones. This genome's genes are matched to them by orthology.

[Reaction sequence 1]
1) L-Serine => O-Acetyl-L-serine. L-Serine + Acetyl-CoA <=> O-Acetyl-L-serine + CoA (R00586, EC 2.3.1.30). Catalysed by serine O-acetyltransferase: Hore_23070.
2) O-Acetyl-L-serine + Hydrogen sulfide => L-Cysteine. O-Acetyl-L-serine + Hydrogen sulfide <=> L-Cysteine + Acetate (R00897, EC 2.5.1.47). Catalysed by cysteine synthase: Hore_23060.

[Reaction sequence 2 (genes listed for only part of it)]
1) Sulfate <=> Adenylyl sulfate. ATP + Sulfate <=> Diphosphate + Adenylyl sulfate (R00529, EC 2.7.7.4). Catalysed by sulfate adenylyltransferase: Hore_22660.
2) Adenylyl sulfate <=> Sulfite. AMP + Sulfite + FAD <=> Adenylyl sulfate + FADH2 (R08553, EC 1.8.99.2). Catalysed by adenylylsulfate reductase, subunit A: Hore_02120; adenylylsulfate reductase, subunit B: Hore_02130.
3) Sulfite <=> Protein-trisulfide. Reaction R00861. No gene is listed for this step.
4) Protein-trisulfide <=> Hydrogen sulfide. Reaction R13227. No gene is listed for this step.

[Further reactions]
  Adenylyl sulfate => 3'-Phosphoadenylyl sulfate. ATP + Adenylyl sulfate <=> ADP + 3'-Phosphoadenylyl sulfate (R00509, EC 2.7.1.25). Catalysed by adenylylsulfate kinase: Hore_22650.
  3'-Phosphoadenylyl sulfate => Adenylyl sulfate. 3'-Phosphoadenylyl sulfate + H2O <=> Adenylyl sulfate + Orthophosphate (R00508, EC 3.1.3.7). Catalysed by bifunctional oligoribonuclease and PAP phosphatase NrnA: Hore_07860.
  L-Homoserine => O-Succinyl-L-homoserine. Succinyl-CoA + L-Homoserine <=> CoA + O-Succinyl-L-homoserine (R01777, EC 2.3.1.46). Catalysed by homoserine O-acetyltransferase/O-succinyltransferase: Hore_19560.

Name of this pathway: Sulfur metabolism - Halothermothrix orenii
KEGG pathway hor00920
Class: Metabolism > Energy metabolism

[Modules complete in this genome]
  Cysteine biosynthesis, serine => cysteine (M00021)
